Organism: Sulfitobacter brevis. Proteins placed by automatic annotation (unreviewed entries).

Member: apolipoprotein N-acyltransferase (EC 2.3.1.269). Genes: lnt (SAMN04488523_104241, A0A1I1X414)
  N-terminal S-1,2-diacyl-sn-glyceryl-L-cysteinyl-[lipoprotein] + a glycerophospholipid = N-acyl-S-1,2-diacyl-sn-glyceryl-L-cysteinyl-[lipoprotein] + a 2-acyl-sn-glycero-3-phospholipid + H(+) [RHEA:48228]

Pathway: lipoprotein biosynthesis (N-acyl transfer) (protein modification) in Sulfitobacter brevis.
